Starch and sucrose metabolism - Cherax quadricarinatus (Australian red claw crayfish)
KEGG pathway cqd00500
Organism: Cherax quadricarinatus (Australian red claw crayfish) (Eukaryotes > Animals > other Arthropods > Crustaceans)
Derived from the reference map by orthology, which does not show that the pathway is active here.
Class: Metabolism > Carbohydrate metabolism

Glycogen biosynthesis, glucose-1P => glycogen/starch (module M00854, complete in this genome):
1) D-Glucose 1-phosphate => UDP-glucose. UTP + D-Glucose 1-phosphate <=> Diphosphate + UDP-glucose (R00289, EC 2.7.7.9). Catalysed by UTP--glucose-1-phosphate uridylyltransferase: 128685441, 128688420.
2) UDP-glucose => Amylose. UDP-glucose + Amylose <=> UDP + Amylose (R00292, EC 2.4.1.11). Catalysed by glycogen synthase: GlyS (128687822); glycogenin: Gyg (128688341).
3) From the substrate of step 1: D-Glucose 1-phosphate => ADP-glucose. Reaction R00948. No gene is listed for this step.
4) ADP-glucose => Amylose. Reaction R02421. No gene is listed for this step.
5) Amylose <=> Starch (R02110, EC 2.4.1.18). Catalysed by 1,4-alpha-glucan branching enzyme: AGBE (128684747).

Glycogen degradation, glycogen => glucose-6P (module M00855, partly present):
1) Starch => D-Glucose 1-phosphate. Starch + Orthophosphate <=> Amylose + D-Glucose 1-phosphate (R02111, EC 2.4.1.1). Catalysed by glycogen phosphorylase: Glyp (128694856).
2) D-Glucose 1-phosphate <=> D-Glucose 6-phosphate (R08639, EC 5.4.2.2). Catalysed by phosphoglucomutase: Pgm1 (128684536).

Further reactions:
D-Glucose => D-Glucose 6-phosphate. ATP + D-Glucose <=> ADP + D-Glucose 6-phosphate (R00299, EC 2.7.1.1). Catalysed by hexokinase: 128699321, Hex-A (128701748).
D-Glucose 6-phosphate => D-Glucose. D-Glucose 6-phosphate + H2O <=> D-Glucose + Orthophosphate (R00303, EC 3.1.3.9). Catalysed by glucose-6-phosphatase: G6P (128686171), 138852016.
alpha,alpha-Trehalose => D-Glucose. alpha,alpha-Trehalose + H2O <=> 2 D-Glucose (R00010, EC 3.2.1.28). Catalysed by alpha,alpha-trehalase: 128684532, 128693782.
D-Glucose 6-phosphate <=> D-Fructose 6-phosphate (R00771, EC 5.3.1.9). Catalysed by glucose-6-phosphate isomerase: 128686655, 128702175.
UDP-glucose + D-Glucose 6-phosphate => alpha,alpha'-Trehalose 6-phosphate. UDP-glucose + alpha-D-Glucose 6-phosphate <=> UDP + alpha,alpha'-Trehalose 6-phosphate (R02737, EC 2.4.1.15). Catalysed by trehalose 6-phosphate synthase/phosphatase: Tps1 (128694333), 138853920.
alpha,alpha'-Trehalose 6-phosphate => alpha,alpha-Trehalose. alpha,alpha'-Trehalose 6-phosphate + H2O <=> alpha,alpha-Trehalose + Orthophosphate (R02778, EC 3.1.3.12). Catalysed by trehalose 6-phosphate synthase/phosphatase: Tps1, 138853920.
Starch <=> Dextrin + Maltose (R02112, EC 3.2.1.1). Catalysed by alpha-amylase: 128689992, 128692312, 128692313, 128700788.
Maltose => D-Glucose. Maltose + H2O <=> 2 D-Glucose (R00028, EC 3.2.1.20). Catalysed by alpha-glucosidase: 128703641; lysosomal alpha-glucosidase: 128702082, 128703280.
Maltodextrin => Maltose. Maltodextrin + H2O <=> Maltose (R11262, EC 3.2.1.1). Catalysed by alpha-amylase: 128689992, 128692312, 128692313, 128700788.
UDP-glucose => D-Glucose 1-phosphate. UDP-glucose + H2O <=> UMP + D-Glucose 1-phosphate (R00287, EC 3.6.1.9). Catalysed by ectonucleotide pyrophosphatase/phosphodiesterase family member 1/3: 128685186, 128694126, 128702469.
Sucrose => D-Glucose + D-Fructose. Sucrose + H2O <=> D-Fructose + D-Glucose (R00801, EC 3.2.1.20). Catalysed by alpha-glucosidase: 128703641; lysosomal alpha-glucosidase: 128702082, 128703280.
D-Fructose => D-Fructose 6-phosphate. ATP + D-Fructose <=> ADP + D-Fructose 6-phosphate (R00760, EC 2.7.1.1). Catalysed by hexokinase: 128699321, Hex-A.

Other genes on the map:
Pgm2a (128701579): phosphopentomutase [K15779; EC 5.4.2.2, 5.4.2.7]

Modules complete in this genome:
Glycogen biosynthesis, glucose-1P => glycogen/starch (M00854)
